Organism: Bacillus spizizenii TU-B-10. Proteins placed by automatic annotation (unreviewed entries).

Sub-pathway: L-threonine from L-aspartate
Step 1 of 5: aspartate kinase (EC 2.7.2.4). Genes: yclM (GYO_0595, G4NQY7), GYO_2032 (G4NVA5), lysC (GYO_3093, G4NYR8)
  L-aspartate + ATP = 4-phospho-L-aspartate + ADP [RHEA:23776]
Step 2 of 5: aspartate-semialdehyde dehydrogenase (EC 1.2.1.11). Genes: asd (GYO_2031, G4NVA4)
  L-aspartate 4-semialdehyde + phosphate + NADP(+) = 4-phospho-L-aspartate + NADPH + H(+) [RHEA:24284]
Step 3 of 5: homoserine dehydrogenase (EC 1.1.1.3). Genes: hom (GYO_3519, G4P0B7)
  L-homoserine + NADP(+) = L-aspartate 4-semialdehyde + NADPH + H(+) [RHEA:15761]
Step 4 of 5: homoserine kinase (EC 2.7.1.39). Genes: thrB (GYO_3517, G4P0B5)
  L-homoserine + ATP = O-phospho-L-homoserine + ADP + H(+) [RHEA:13985]
Step 5 of 5: threonine synthase (EC 4.2.3.1). Genes: GYO_3518 (G4P0B6)
  O-phospho-L-homoserine + H2O = L-threonine + phosphate [RHEA:10840]

Pathway: L-threonine biosynthesis (amino-acid biosynthesis) in Bacillus spizizenii TU-B-10.
